Organism: Populus trichocarpa
Source: PlantRegMap
Method: promoter motif matches that lie in conserved elements or pass the FunTFBS conservation filter

Targets with a functional binding site (FunTFBS) (32):
Potri.016G024600, Potri.018G086300, Potri.010G111500, Potri.006G164000, Potri.005G102500, Potri.013G062800, Potri.018G032600, Potri.001G004000, Potri.001G097200, Potri.019G101900, Potri.016G058100, Potri.001G404100, Potri.010G012000, Potri.005G236700, Potri.008G165200, Potri.018G019600, Potri.006G188700, Potri.003G175900, Potri.009G101900, Potri.006G181500, Potri.008G108600, Potri.005G210500, Potri.006G143800, Potri.005G241400, Potri.006G040300,
Potri.002G052600, Potri.014G025300, Potri.001G205800, Potri.002G119100, Potri.016G017900, Potri.003G150600, Potri.001G124100

Targets with a motif in a conserved element (113):
Potri.016G035700, Potri.005G165700, Potri.019G038700, Potri.003G095400, Potri.001G122500, Potri.014G185600, Potri.013G060700, Potri.005G078700, Potri.015G012800, Potri.001G080000, Potri.016G134900, Potri.005G180200, Potri.010G141000, Potri.008G143300, Potri.014G054600, Potri.004G086300, Potri.008G202100, Potri.015G056700, Potri.001G104400, Potri.003G062000, Potri.003G195200, Potri.012G095800, Potri.011G071800, Potri.001G109400, Potri.T138300,
Potri.010G144300, Potri.006G277700, Potri.010G199100, Potri.015G093600, Potri.015G142700, Potri.001G348900, Potri.003G046100, Potri.003G117500, Potri.001G359300, Potri.008G186100, Potri.017G130300, Potri.001G374200, Potri.008G094500, Potri.001G027000, Potri.009G123000, Potri.003G200000, Potri.004G062400, Potri.007G042300, Potri.002G116600, Potri.002G170300, Potri.T068900, Potri.017G126800, Potri.004G190100, Potri.018G062900, Potri.001G092600,
Potri.002G140700, Potri.006G114600, Potri.008G174100, Potri.008G178000, Potri.001G203600, Potri.T165200, Potri.011G074900, Potri.003G122400, Potri.002G073700, Potri.008G092000, Potri.005G234900, Potri.009G005900, Potri.002G085900, Potri.010G065700, Potri.018G112800, Potri.005G216800, Potri.011G074100, Potri.005G180000, Potri.003G194700, Potri.006G106300, Potri.015G096500, Potri.001G129000, Potri.010G113300, Potri.001G097600, Potri.007G089000,
Potri.013G140100, Potri.002G092700, Potri.004G190000, Potri.017G087300, Potri.002G020000, Potri.003G161300, Potri.001G058000, Potri.008G133400, Potri.002G039100, Potri.009G101400, Potri.002G257800, Potri.019G091900, Potri.008G142900, Potri.003G199900, Potri.001G029700, Potri.001G152300, Potri.011G014300, Potri.002G030500, Potri.001G114500, Potri.018G026200, Potri.007G113100, Potri.002G081000, Potri.005G191900, Potri.006G237700, Potri.007G079800,
Potri.001G152800, Potri.006G138700, Potri.015G099500, Potri.005G178900, Potri.013G124400, Potri.005G175800, Potri.011G105200, Potri.006G138800, Potri.010G108200, Potri.011G086800, Potri.T112800, Potri.009G141500, Potri.018G099900

Regulon: Potri.014G099700 targets
